RNA processing > RNA 3'-end processing > mRNA polyadenylation > Cleavage Stimulatory Factor (CstF) complex > component CstF64/Rna15
Helianthus annuus, MapMan bin assignment (PLAZA 5.0)

Identifier: 16.3.1.3.2
Parent bin: RNA processing > RNA 3'-end processing > mRNA polyadenylation > Cleavage Stimulatory Factor (CstF) complex

Genes assigned to this bin (1):
- HanXRQChr02g0041241
